Organism: Zea mays Oh43
Source: MaizeGDB_E2P2_Oh43 E2P2 pathway table (computationally predicted pathway/genome database)

Reactions in order:
1. GMP + H2O => guanosine + phosphate (EC 3.1.3.5)
   enzyme: 5'-nucleotidase, encoded by Zm00039ab059600, Zm00039ab156940, Zm00039ab223310, Zm00039ab308700, Zm00039ab319920, Zm00039ab340830, Zm00039ab369360
2. H+ + H2O + guanosine => ammonium + xanthosine (EC 3.5.4.15)
   no enzyme is linked to this step in the database
3. xanthosine + H2O => D-ribofuranose + xanthine (EC 3.2.2.1)
   enzyme: purine nucleosidase, encoded by Zm00039ab096730
4. xanthine + NAD+ + H2O <=> urate + NADH + H+ (EC 1.17.1.4)
   enzyme: xanthine dehydrogenase, encoded by Zm00039ab003420, Zm00039ab021350, Zm00039ab045770, Zm00039ab420280

Genes (12): Zm00039ab059600, Zm00039ab156940, Zm00039ab223310, Zm00039ab308700, Zm00039ab319920, Zm00039ab340830, Zm00039ab369360, Zm00039ab096730, Zm00039ab003420, Zm00039ab021350, Zm00039ab045770, Zm00039ab420280

The pathway described above is: guanosine nucleotides degradation I

Identifier: PWY-6607
Pathway class: Guanosine Nucleotide Degradation
Evidence in the reference record: computational

Summary (from the reference record of this pathway):
General Background The distinction between nucleoside degradation and salvage is not always straight forward. A general rule is that degradation pathways start with the nucleotide forms and convert them to simpler forms, eventually leading to complete mineralization, while salvage pathways start with either the nucleoside or the free base form, and convert those to the nucleotide forms. Nucleotide recycling is achieved by a combination of both types - a nucleotide is partially degraded via a degradation pathway, but the products are shuttled into a salvage pathway rather then towrds complete mineralization. About This Pathway In most plants, purine nucleotides are completely degraded to CO2 and ammonia via the ureides S-allantoin and allantoate. This degradation proceeds via the intermediates xanthine and urate. The initial step of GMP degradation in this pathway is the conversion of GMP to guanosine, which is degraded to xanthine via xanthosine. A different route from guanosine to xanthine is described in pathway guanosine nucleotides degradation II. Studies in tea leaves and cultured Catharanthus roseus cells showed that guanosine deaminase activity was much higher than that of guanine deaminase, indicating that degradation of GMP via the pathway depicted here is likely to be the major route in this plant. However, the guanosine deaminase enzymatic activity has not been reported from other sources. Regardless of the exact steps leading to its formation, xanthine is converted to urate by xanthine dehydrogenase [PMID 14726515], and the latter is converted to S-allantoin as described in urate degradation to allantoin.
